TGF-beta signaling pathway - Ostrea edulis (European flat oyster)
KEGG pathway oed04350
Organism: Ostrea edulis (European flat oyster) (Eukaryotes > Animals > other Protostomes > Mollusks)
Projected from a reference pathway through KEGG orthologs, so not all of it need apply to this organism.
Class: Environmental Information Processing > Signal transduction

Interactions and regulation (reference wiring, genes placed by orthology)
* Key: -> activation, -| inhibition, => induced expression, =| repressed expression, --- binding, -+- dissociation, ..> indirect effect, -/- lost interaction, ... state change.
* 125651838 [BMP2] -> 125669580 [BMPR1B]/130051888 [ACVR1]
* 125669580 [BMPR1B]/130051888 [ACVR1] -> 125682502 [SMAD5] (phosphorylation)
* 125669580 [BMPR1B]/130051888 [ACVR1] --- 125662076 [NEO1]
* 125650345 [RGMA] --- 125669580 [BMPR1B]/130051888 [ACVR1]
* 125682502 [SMAD5] -> 125661258 [SMAD4]
* 125678902 [CHRD] -| 125651838 [BMP2] group (125651838 [BMP2], 125683069 [BMP7], 130046723 [BMP7], 125670473 [GDF6])
* 125671765 [NOG]/125672092 [NOG] -| 125651838 [BMP2] group
* 125665223 [BAMBI] -| 125669580 [BMPR1B]/130051888 [ACVR1]
* the complex of 125661258 [SMAD4] + 125682502 [SMAD5] => 125669782 [ID2]
* 125658343 [ERK] -| 125682502 [SMAD5]; 125662011 [SMAD3]
* 125662011 [SMAD3] -> 125661258 [SMAD4]
* 125652222 [TMEM53]/125652915 [TMEM53]/125669561 [TMEM53] -| 125682502 [SMAD5]
* 125654389 [LEMD3] -| 125682502 [SMAD5]; 125662011 [SMAD3]
* 125665223 [BAMBI] -| 125682309 [TGFBR1]
* 125682309 [TGFBR1] -> 125662011 [SMAD3] (phosphorylation)
* 125661718 [SMAD6] -| 125662011 [SMAD3]; 125682502 [SMAD5]
* 125661718 [SMAD6] --- 125669940 [SMURF]
* 125669940 [SMURF] -| 125682309 [TGFBR1]
* 125668293 [MADHIP] -+- 125662011 [SMAD3]
* the complex of 125661258 [SMAD4] + 125662011 [SMAD3] -> the complex of 125658050 [TFDP1] + 125663941 [E2F4_5] + 125668079 [RBL1]
* the complex of 125646819 [SKP1] + 125683704 [CUL1] + 125680396 [RBX1] -| 125662011 [SMAD3]
* 125674898 [SKI] --- the complex of 125668259 [HDAC1_2] + 125661882 [SIN3A]
* the complex of 125674898 [SKI] + 125668259 [HDAC1_2] + 125661882 [SIN3A] -| 125661258 [SMAD4]
* 125667906 [TGIF2] -| 125662011 [SMAD3]
* 125650532 [FST] -| 125666852 [INHBA]
* 125666852 [INHBA] -| 125668675 [NODAL]/130050620 [NODAL]
* 125665223 [BAMBI] -| 130051888 [ACVR1]
* 130051888 [ACVR1] -> 125662011 [SMAD3] (phosphorylation)
* 125645822 [RHOA] group (125645822 [RHOA], 125653897 [RHOA], 125670929 [RHOA], 130046899 [RHOA]) -> 125668634 [ROCK1]
* 125671845 [PPP2C] -> 125663581 [RPS6KB] (dephosphorylation)
* the complex of 125661258 [SMAD4] + 125662011 [SMAD3] => 125671325 [PITX2]

Genes
* 125678902: chordin-like [K04657]
* 125671765: noggin-2-like isoform X1 [K04658]
* 125672092: noggin-like [K04658]
* 125650532: follistatin-A-like [K04661]
* 125651838: bone morphogenetic protein 2-like [K21283]
* 125683069: bone morphogenetic protein 7-like [K16621]
* 130046723: bone morphogenetic protein 7-like [K16621]
* 125670473: bone morphogenetic protein 2-A-like [K20012]
* 125651314: thrombospondin type-1 domain-containing protein 4-like isoform X1 [K23377]
* 125652045: ADAMTS-like protein 4 isoform X1 [K23377]
* 125666852: inhibin beta [K04667]
* 125668675: nodal homolog 2-A-like [K04666]
* 130050620: nodal homolog 2-A-like [K04666]
* 125669580: bone morphogenetic protein receptor type-1B-like [K13578; EC 2.7.11.30]
* 130051888: activin receptor type-1-like isoform X1 [K04675; EC 2.7.11.30]
* 125662076: neogenin-like isoform X1 [K06766]
* 125650345: repulsive guidance molecule B-like isoform X2 [K23096]
* 125682309: TGF-beta receptor type-1-like isoform X1 [K04674; EC 2.7.11.30]
* 125665223: BMP and activin membrane-bound inhibitor homolog [K10162]
* 125682502: mothers against decapentaplegic homolog 5-like [K16790]
* 125662011: mothers against decapentaplegic homolog 3-like isoform X1 [K23605]
* 125661258: mothers against decapentaplegic homolog 4-like isoform X1 [K04501]
* 125661718: mothers against decapentaplegic homolog 6-like [K04677]
* 125669940: E3 ubiquitin-protein ligase SMURF2-like [K04678; EC 2.3.2.26]
* 125668293: zinc finger FYVE domain-containing protein 9-like isoform X1 [K04679]
* 125680396: RING-box protein 1 [K03868; EC 2.3.2.32]
* 125683704: cullin-1-like [K03347]
* 125646819: S-phase kinase-associated protein 1 [K03094]
* 125658343: mitogen-activated protein kinase 1-like [K04371; EC 2.7.11.24]
* 125652222: transmembrane protein 53-A-like [K28359]
* 125652915: uncharacterized protein LOC125652915 [K28359]
* 125669561: transmembrane protein 53-like [K28359]
* 125654389: inner nuclear membrane protein Man1-like isoform X1 [K19410]
* 125645822: transforming protein RhoA-like [K04513]
* 125653897: ras-like GTP-binding protein RHO [K04513]
* 125670929: ras-like GTP-binding protein Rho1 [K04513]
* 130046899: ras-like GTP-binding protein Rho1 [K04513]
* 125668634: rho-associated protein kinase 1-like [K04514; EC 2.7.11.39]
* 125671845: serine/threonine-protein phosphatase 2A catalytic subunit beta isoform [K04382; EC 3.1.3.16]
* 125663581: ribosomal protein S6 kinase beta-1-like [K04688; EC 2.7.11.1]
* 125669782: DNA-binding protein inhibitor ID-2-like [K17693]
* 125668079: retinoblastoma-like protein 1 isoform X2 [K04681]
* 125663941: transcription factor E2F5-like [K04682]
* 125658050: transcription factor Dp-1-like [K04683]
* 125679251: CREB-binding protein-like isoform X1 [K04498; EC 2.3.1.48]
* 125674898: ski oncogene-like isoform X1 [K26503]
* 125661882: paired amphipathic helix protein Sin3a-like [K11644]
* 125668259: probable histone deacetylase 1-B [K06067; EC 3.5.1.98]
* 125667906: homeobox protein TGIF2-like [K19553]
* 125671325: pituitary homeobox x-like isoform X1 [K04686]
